Tetrahydrofolate biosynthesis in Luteimicrobium xylanilyticum

Class: Cofactor biosynthesis. Proteins placed by automatic annotation (unreviewed entries).

Sub-pathway: 2-amino-4-hydroxy-6-hydroxymethyl-7,8-dihydropteridine diphosphate from 7,8-dihydroneopterin triphosphate
Step 4 of 4: 2-amino-4-hydroxy-6-hydroxymethyldihydropteridine diphosphokinase (EC 2.7.6.3); dihydroneopterin aldolase (EC 4.1.2.25). Genes: folB (KDY119_00595, A0A5P9Q6S6)
  6-hydroxymethyl-7,8-dihydropterin + ATP = (7,8-dihydropterin-6-yl)methyl diphosphate + AMP + H(+) [RHEA:11412]
  7,8-dihydroneopterin = 6-hydroxymethyl-7,8-dihydropterin + glycolaldehyde [RHEA:10540]

Sub-pathway: 7,8-dihydrofolate from 2-amino-4-hydroxy-6-hydroxymethyl-7,8-dihydropteridine diphosphate and 4-aminobenzoate
Step 1 of 2: dihydropteroate synthase (EC 2.5.1.15). Genes: folP (KDY119_00594, A0A5P9Q7N8)
  (7,8-dihydropterin-6-yl)methyl diphosphate + 4-aminobenzoate = 7,8-dihydropteroate + diphosphate [RHEA:19949]

Sub-pathway: 5,6,7,8-tetrahydrofolate from 7,8-dihydrofolate
Step 1 of 1: dihydrofolate reductase (EC 1.5.1.3). Genes: KDY119_02892 (A0A5P9QE34)
  (6S)-5,6,7,8-tetrahydrofolate + NADP(+) = 7,8-dihydrofolate + NADPH + H(+) [RHEA:15009]
